Glutathione metabolism in Peptoniphilus grossensis 35 6 1
Subsystem of AGORA2 Peptoniphilus grossensis 35 6 1, a genome-scale metabolic model of Peptoniphilus grossensis 35 6 1, version 2.01. It holds 4 reactions and 10 genes.
Reactions are grouped by the subsystem they have in other AGORA2 strains.

1. (5-Glutamyl)-peptide:amino-acid 5-glutamyltransferase, EC 2.3.2.2
   L-3-Cyanoalanine + L-glutamate + H+ <=> gamma-Glutamyl-beta-cyanoalanine + H2O  (cytoplasm)
   Genes: BIV18_RS06575 or BIV18_RS06570 or BIV18_RS04390
   MetaNetX MNXR74185

2. (5-Glutamyl)-peptide:amino-acid 5-glutamyltransferase, EC 2.3.2.2
   L-3-Cyanoalanine + L-glutamate + 2 H+ => gamma-Glutamyl-3-aminopropiononitrile + CO2 + H2O  (cytoplasm)
   Genes: BIV18_RS04390 or BIV18_RS06575 or BIV18_RS06570
   MetaNetX MNXR79647

3. Alanyl Aminopeptidase (Cys-Gly), EC 3.4.11.1, 3.4.11.2, 3.4.11.23, 3.4.13.-, 3.4.13.18
   L-cysteinylglycine + H2O => L-cysteine + Glycine  (cytoplasm)
   Genes: BIV18_RS00395 or BIV18_RS07135 or BIV18_RS03740 or BIV18_RS02465 or BIV18_RS03530 or BIV18_RS06800 or BIV18_RS08790
   Rhea 28786; KEGG R00899; MetaNetX MNXR95828

4. Gamma-glutamyltransferase, EC 2.3.2.2
   L-cysteinylglycine + L-glutamate => Reduced glutathione + H2O  (cytoplasm)
   Genes: BIV18_RS04390 or BIV18_RS06575 or BIV18_RS06570
   MetaNetX MNXR31648